A KEGG organism pathway
Organism: Sylvia atricapilla (blackcap) (Eukaryotes > Animals > Birds > Passeriformes)
The steps and any description are KEGG's general ones. This genome's genes are matched to them by orthology.
Only part of this genome's gene assignments is listed here.

Reaction sequence 1
(1) Propanoyl-CoA => (S)-Methylmalonyl-CoA. ATP + Propanoyl-CoA + HCO3- <=> ADP + Orthophosphate + (S)-Methylmalonyl-CoA (R01859, EC 6.4.1.3). Catalysed by propionyl-CoA carboxylase alpha subunit: PCCA (136357865); propionyl-CoA carboxylase beta subunit: PCCB (136365603).
(2) (S)-Methylmalonyl-CoA <=> (R)-Methylmalonyl-CoA. (R)-Methylmalonyl-CoA <=> (S)-Methylmalonyl-CoA (R02765, EC 5.1.99.1). Catalysed by methylmalonyl-CoA/ethylmalonyl-CoA epimerase: MCEE (136367132).
(3) (R)-Methylmalonyl-CoA <=> Succinyl-CoA (R00833, EC 5.4.99.2). Catalysed by methylmalonyl-CoA mutase: MMUT (136358703).

Reaction sequence 2
(1) L-Leucine <=> 4-Methyl-2-oxopentanoate. L-Leucine + 2-Oxoglutarate <=> 4-Methyl-2-oxopentanoate + L-Glutamate (R01090, EC 2.6.1.42). Catalysed by branched-chain amino acid aminotransferase: BCAT1 (136361523).
(2) 4-Methyl-2-oxopentanoate + Enzyme N6-(lipoyl)lysine => [Dihydrolipoyllysine-residue (2-methylpropanoyl)transferase] S-(3-methylbutanoyl)dihydrolipoyllysine. 4-Methyl-2-oxopentanoate + Thiamin diphosphate <=> 3-Methyl-1-hydroxybutyl-ThPP + CO2 (R07601, EC 1.2.4.4). Catalysed by 2-oxoisovalerate dehydrogenase E1 component subunit beta: BCKDHB (136358909). Then: 3-Methyl-1-hydroxybutyl-ThPP + Enzyme N6-(lipoyl)lysine <=> [Dihydrolipoyllysine-residue (2-methylpropanoyl)transferase] S-(3-methylbutanoyl)dihydrolipoyllysine + Thiamin diphosphate (R07602, EC 1.2.4.4). Catalysed by 2-oxoisovalerate dehydrogenase E1 component subunit beta: BCKDHB.
(3) [Dihydrolipoyllysine-residue (2-methylpropanoyl)transferase] S-(3-methylbutanoyl)dihydrolipoyllysine => 3-Methylbutanoyl-CoA + Enzyme N6-(dihydrolipoyl)lysine. 3-Methylbutanoyl-CoA + Enzyme N6-(dihydrolipoyl)lysine <=> CoA + [Dihydrolipoyllysine-residue (2-methylpropanoyl)transferase] S-(3-methylbutanoyl)dihydrolipoyllysine (R04097, EC 2.3.1.168). Catalysed by 2-oxoisovalerate dehydrogenase E2 component (dihydrolipoyl transacylase): DBT (136365017).
(4) Enzyme N6-(dihydrolipoyl)lysine => Enzyme N6-(lipoyl)lysine. Enzyme N6-(dihydrolipoyl)lysine + NAD+ <=> Enzyme N6-(lipoyl)lysine + NADH + H+ (R07618, EC 1.8.1.4). Catalysed by dihydrolipoyl dehydrogenase: DLD (136361021).
(5) From the product of step 3: 3-Methylbutanoyl-CoA => 3-Methylcrotonyl-CoA. 3-Methylbutanoyl-CoA + FAD <=> 3-Methylcrotonyl-CoA + FADH2 (R04095, EC 1.3.8.4, 1.3.8.7). Catalysed by acyl-CoA dehydrogenase: ACADM (136365038), 136373126; isovaleryl-CoA dehydrogenase: IVD (136362286).
(6) 3-Methylcrotonyl-CoA => 3-Methylglutaconyl-CoA. ATP + 3-Methylcrotonyl-CoA + HCO3- <=> ADP + Orthophosphate + 3-Methylglutaconyl-CoA (R04138, EC 6.4.1.4). Catalysed by 3-methylcrotonyl-CoA carboxylase alpha subunit: MCCC1 (136365393); 3-methylcrotonyl-CoA carboxylase beta subunit: 136365055, MCCC2 (136374497).
(7) 3-Methylglutaconyl-CoA <=> (S)-3-Hydroxy-3-methylglutaryl-CoA. (S)-3-Hydroxy-3-methylglutaryl-CoA <=> 3-Methylglutaconyl-CoA + H2O (R02085, EC 4.2.1.18). Catalysed by methylglutaconyl-CoA hydratase: AUH (136374640).
(8) (S)-3-Hydroxy-3-methylglutaryl-CoA => Acetoacetate. (S)-3-Hydroxy-3-methylglutaryl-CoA <=> Acetyl-CoA + Acetoacetate (R01360, EC 4.1.3.4). Catalysed by hydroxymethylglutaryl-CoA lyase: HMGCLL1 (136358859), HMGCL (136371163).

Further reactions
3-Methyl-2-oxobutanoic acid + Thiamin diphosphate => 2-Methyl-1-hydroxypropyl-ThPP. 3-Methyl-2-oxobutanoic acid + Thiamin diphosphate <=> 2-Methyl-1-hydroxypropyl-ThPP + CO2 (R07599, EC 1.2.4.4). Catalysed by 2-oxoisovalerate dehydrogenase E1 component subunit beta: BCKDHB.
2-Methyl-1-hydroxypropyl-ThPP + Enzyme N6-(lipoyl)lysine <=> [Dihydrolipoyllysine-residue (2-methylpropanoyl)transferase] S-(2-methylpropanoyl)dihydrolipoyllysine + Thiamin diphosphate (R07600, EC 1.2.4.4). Catalysed by 2-oxoisovalerate dehydrogenase E1 component subunit beta: BCKDHB.
(S)-3-Methyl-2-oxopentanoic acid + Thiamin diphosphate => 2-Methyl-1-hydroxybutyl-ThPP. (S)-3-Methyl-2-oxopentanoic acid + Thiamin diphosphate <=> 2-Methyl-1-hydroxybutyl-ThPP + CO2 (R07603, EC 1.2.4.4). Catalysed by 2-oxoisovalerate dehydrogenase E1 component subunit beta: BCKDHB.
Enzyme N6-(lipoyl)lysine + 2-Methyl-1-hydroxybutyl-ThPP => [Dihydrolipoyllysine-residue (2-methylpropanoyl)transferase] S-(2-methylbutanoyl)dihydrolipoyllysine + Thiamin diphosphate. 2-Methyl-1-hydroxybutyl-ThPP + Enzyme N6-(lipoyl)lysine <=> [Dihydrolipoyllysine-residue (2-methylpropanoyl)transferase] S-(2-methylbutanoyl)dihydrolipoyllysine + Thiamin diphosphate (R07604, EC 1.2.4.4). Catalysed by 2-oxoisovalerate dehydrogenase E1 component subunit beta: BCKDHB.
[Dihydrolipoyllysine-residue (2-methylpropanoyl)transferase] S-(2-methylbutanoyl)dihydrolipoyllysine => (S)-2-Methylbutanoyl-CoA + Enzyme N6-(dihydrolipoyl)lysine. (S)-2-Methylbutanoyl-CoA + Enzyme N6-(dihydrolipoyl)lysine <=> CoA + [Dihydrolipoyllysine-residue (2-methylpropanoyl)transferase] S-(2-methylbutanoyl)dihydrolipoyllysine (R03174, EC 2.3.1.168). Catalysed by 2-oxoisovalerate dehydrogenase E2 component (dihydrolipoyl transacylase): DBT.
(S)-2-Methylbutanoyl-CoA => 2-Methylbut-2-enoyl-CoA. (S)-2-Methylbutanoyl-CoA + Acceptor <=> 2-Methylbut-2-enoyl-CoA + Reduced acceptor (R03172, EC 1.3.8.1, 1.3.8.5, 1.3.8.7). Catalysed by butyryl-CoA dehydrogenase: ACADS (136368851); acyl-CoA dehydrogenase: ACADM, 136373126; short-chain 2-methylacyl-CoA dehydrogenase: ACADSB (136363965).
2-Methylbut-2-enoyl-CoA => (2S,3S)-3-Hydroxy-2-methylbutanoyl-CoA. (2S,3S)-3-Hydroxy-2-methylbutanoyl-CoA <=> 2-Methylbut-2-enoyl-CoA + H2O (R04204, EC 4.2.1.17). Catalysed by enoyl-CoA hydratase: ECHS1 (136364398); enoyl-CoA hydratase / 3-hydroxyacyl-CoA dehydrogenase / 3,2-trans-enoyl-CoA isomerase: EHHADH (136365594); enoyl-CoA hydratase / long-chain 3-hydroxyacyl-CoA dehydrogenase: HADHA (136358651).
(2S,3S)-3-Hydroxy-2-methylbutanoyl-CoA <=> 2-Methylacetoacetyl-CoA. (2S,3S)-3-Hydroxy-2-methylbutanoyl-CoA + NAD+ <=> 2-Methylacetoacetyl-CoA + NADH + H+ (R04203, EC 1.1.1.35). Catalysed by 3-hydroxyacyl-CoA dehydrogenase: HADH (136360515); enoyl-CoA hydratase / 3-hydroxyacyl-CoA dehydrogenase / 3,2-trans-enoyl-CoA isomerase: EHHADH.
2-Methylacetoacetyl-CoA => Propanoyl-CoA + Acetyl-CoA. Propanoyl-CoA + Acetyl-CoA <=> CoA + 2-Methylacetoacetyl-CoA (R00927, EC 2.3.1.16). Catalysed by acetyl-CoA acyltransferase 2: ACAA2 (136374608); acetyl-CoA acyltransferase: HADHB (136358652); acetyl-CoA acyltransferase 1: ACAA1 (136358134).
Acetyl-CoA <=> Acetoacetyl-CoA. 2 Acetyl-CoA <=> CoA + Acetoacetyl-CoA (R00238, EC 2.3.1.16, 2.3.1.9). Catalysed by acetyl-CoA C-acetyltransferase: ACAT1 (136357596), ACAT2 (136359116); acetyl-CoA acyltransferase 2: ACAA2; acetyl-CoA acyltransferase: HADHB; acetyl-CoA acyltransferase 1: ACAA1.
Acetyl-CoA + Acetoacetyl-CoA => (S)-3-Hydroxy-3-methylglutaryl-CoA. (S)-3-Hydroxy-3-methylglutaryl-CoA + CoA <=> Acetyl-CoA + H2O + Acetoacetyl-CoA (R01978, EC 2.3.3.10). Catalysed by hydroxymethylglutaryl-CoA synthase: HMGCS2 (136364780), HMGCS1 (136374041).
[Dihydrolipoyllysine-residue (2-methylpropanoyl)transferase] S-(2-methylpropanoyl)dihydrolipoyllysine => 2-Methylpropanoyl-CoA + Enzyme N6-(dihydrolipoyl)lysine. 2-Methylpropanoyl-CoA + Enzyme N6-(dihydrolipoyl)lysine <=> CoA + [Dihydrolipoyllysine-residue (2-methylpropanoyl)transferase] S-(2-methylpropanoyl)dihydrolipoyllysine (R02662, EC 2.3.1.168). Catalysed by 2-oxoisovalerate dehydrogenase E2 component (dihydrolipoyl transacylase): DBT.
2-Methylpropanoyl-CoA => 2-Methylprop-2-enoyl-CoA. 2-Methylpropanoyl-CoA + Acceptor <=> 2-Methylprop-2-enoyl-CoA + Reduced acceptor (R02661, EC 1.3.8.1, 1.3.8.5, 1.3.8.7, 1.3.99.-). Catalysed by butyryl-CoA dehydrogenase: ACADS; acyl-CoA dehydrogenase: ACADM, 136373126; short-chain 2-methylacyl-CoA dehydrogenase: ACADSB; isobutyryl-CoA dehydrogenase: ACAD8 (136370990).
2-Methylprop-2-enoyl-CoA => (S)-3-Hydroxyisobutyryl-CoA. 2-Methylprop-2-enoyl-CoA + H2O <=> (S)-3-Hydroxyisobutyryl-CoA (R04224, EC 4.2.1.17). Catalysed by enoyl-CoA hydratase: ECHS1; enoyl-CoA hydratase / 3-hydroxyacyl-CoA dehydrogenase / 3,2-trans-enoyl-CoA isomerase: EHHADH; enoyl-CoA hydratase / long-chain 3-hydroxyacyl-CoA dehydrogenase: HADHA.
(S)-3-Hydroxyisobutyryl-CoA => (S)-3-Hydroxyisobutyrate. (S)-3-Hydroxyisobutyryl-CoA + H2O <=> CoA + (S)-3-Hydroxyisobutyrate (R05064, EC 3.1.2.4). Catalysed by 3-hydroxyisobutyryl-CoA hydrolase: HIBCH (136363355).
(S)-3-Hydroxyisobutyrate <=> (S)-Methylmalonate semialdehyde. (S)-3-Hydroxyisobutyrate + NAD+ <=> (S)-Methylmalonate semialdehyde + NADH + H+ (R05066, EC 1.1.1.31). Catalysed by 3-hydroxyisobutyrate dehydrogenase: HIBADH (136361392).
(S)-Methylmalonate semialdehyde => Methylmalonate. (S)-Methylmalonate semialdehyde + NAD+ + H2O <=> Methylmalonate + NADH + H+ (R03869, EC 1.2.1.3). Catalysed by aldehyde dehydrogenase (NAD+): ALDH2 (136369021), 136370175; aldehyde dehydrogenase family 9 member A1: ALDH9A1 (136364746); aldehyde dehydrogenase family 7 member A1: ALDH7A1 (136374449).
Methylmalonate => (R)-Methylmalonyl-CoA. Methylmalonate + CoA + ATP <=> (R)-Methylmalonyl-CoA + AMP + Diphosphate (R03383, EC 6.2.1.-). Catalysed by malonyl-CoA/methylmalonyl-CoA synthetase: ACSF3 (136366411).
(S)-Methylmalonate semialdehyde => Methylmalonate. Methylmalonate + Hydrogen peroxide <=> (S)-Methylmalonate semialdehyde + Oxygen + H2O (R03871, EC 1.2.3.1). Catalysed by aldehyde oxidase: AOX1 (136363395).
3-Methylcrotonyl-CoA <=> 3-Hydroxyisovaleryl-CoA. 3-Hydroxyisovaleryl-CoA <=> 3-Methylcrotonyl-CoA + H2O (R04137, EC 4.2.1.17). Catalysed by enoyl-CoA hydratase: ECHS1; enoyl-CoA hydratase / 3-hydroxyacyl-CoA dehydrogenase / 3,2-trans-enoyl-CoA isomerase: EHHADH; enoyl-CoA hydratase / long-chain 3-hydroxyacyl-CoA dehydrogenase: HADHA.
Acetoacetate <=> Acetoacetyl-CoA. Succinyl-CoA + Acetoacetate <=> Succinate + Acetoacetyl-CoA (R00410, EC 2.8.3.5). Catalysed by 3-oxoacid CoA-transferase: OXCT1 (136374154).
Acetoacetate => Acetoacetyl-CoA. ATP + Acetoacetate + CoA <=> AMP + Diphosphate + Acetoacetyl-CoA (R01357, EC 6.2.1.16). Catalysed by acetoacetyl-CoA synthetase: AACS (136369098).
L-Valine <=> 3-Methyl-2-oxobutanoic acid. L-Valine + 2-Oxoglutarate <=> 3-Methyl-2-oxobutanoic acid + L-Glutamate (R01214, EC 2.6.1.42). Catalysed by branched-chain amino acid aminotransferase: BCAT1.
(R)-3-Amino-2-methylpropanoate <=> 2-Methyl-3-oxopropanoate. (R)-3-Amino-2-methylpropanoate + Pyruvate <=> 2-Methyl-3-oxopropanoate + L-Alanine (R02050, EC 2.6.1.40). Catalysed by alanine-glyoxylate transaminase / (R)-3-amino-2-methylpropionate-pyruvate transaminase: AGXT2 (136374210).
2-Methyl-3-oxopropanoate => Propanoyl-CoA. 2-Methyl-3-oxopropanoate + CoA + NAD+ <=> Propanoyl-CoA + CO2 + NADH + H+ (R00922, EC 1.2.1.27). Catalysed by malonate-semialdehyde dehydrogenase (acetylating) / methylmalonate-semialdehyde dehydrogenase: ALDH6A1 (136363028).
L-Isoleucine => (S)-3-Methyl-2-oxopentanoic acid. L-Isoleucine + H2O + Oxygen <=> (S)-3-Methyl-2-oxopentanoic acid + Ammonia + Hydrogen peroxide (R02197, EC 1.4.3.2). Catalysed by L-amino-acid oxidase: IL4I1 (136373401).
L-Isoleucine <=> (S)-3-Methyl-2-oxopentanoic acid. L-Isoleucine + 2-Oxoglutarate <=> (S)-3-Methyl-2-oxopentanoic acid + L-Glutamate (R02199, EC 2.6.1.42). Catalysed by branched-chain amino acid aminotransferase: BCAT1.
L-3-Aminoisobutanoate <=> (S)-Methylmalonate semialdehyde. L-3-Aminoisobutanoate + 2-Oxoglutarate <=> (S)-Methylmalonate semialdehyde + L-Glutamate (R04188, EC 2.6.1.22). Catalysed by 4-aminobutyrate aminotransferase / (S)-3-amino-2-methylpropionate transaminase: ABAT (136368155).

This pathway is Valine, leucine and isoleucine degradation - Sylvia atricapilla (blackcap).
KEGG pathway sati00280
Class: Metabolism > Amino acid metabolism

Modules complete in this genome
Propanoyl-CoA metabolism, propanoyl-CoA => succinyl-CoA (M00741)
